Organism: Rhodotorula taiwanensis. Proteins placed by automatic annotation (unreviewed entries).

Sub-pathway: malonyl-CoA from acetyl-CoA
Step 1 of 1: biotin carboxylase (EC 6.3.4.14); acetyl-CoA carboxylase (EC 6.4.1.2). Genes: BMF94_1698 (A0A2S5BEX9)
  N(6)-biotinyl-L-lysyl-[protein] + hydrogencarbonate + ATP = N(6)-carboxybiotinyl-L-lysyl-[protein] + ADP + phosphate + H(+) [RHEA:13501]
  hydrogencarbonate + acetyl-CoA + ATP = malonyl-CoA + ADP + phosphate + H(+) [RHEA:11308]

Pathway: malonyl-CoA biosynthesis (lipid metabolism) in Rhodotorula taiwanensis.
